Organism: Rhodobacter capsulatus SB 1003, genome GCF_000021865.1 (Alphaproteobacteria); 17 of 20 orthologous groups of one pathway present.

- PurF, Glutamine phosphoribosylpyrophosphate amidotransferase (COG0034; EC 2.4.2.14): RCAP_RS07775 (WP_013067293.1, 488 aa)
- PurD, Phosphoribosylamine-glycine ligase (COG0151; EC 6.3.4.13): RCAP_RS11825 (WP_013068102.1, 420 aa)
- PurN, Folate-dependent phosphoribosylglycinamide formyltransferase (COG0299; EC 2.1.2.2): RCAP_RS07375 (WP_013067213.1, 196 aa)
- PurU, Formyltetrahydrofolate hydrolase (COG0788; EC 3.5.1.10): RCAP_RS11885 (WP_013068114.1, 294 aa)
- PurL1, Phosphoribosylformylglycinamidine (FGAM) synthase, synthetase domain (COG0046; EC 6.3.5.3): RCAP_RS02770 (WP_013066293.1, 720 aa)
- PurL2, Phosphoribosylformylglycinamidine (FGAM) synthase, glutamine amidotransferase domain (COG0047; EC 6.3.5.3): RCAP_RS10735 (WP_013067877.1, 222 aa)
- PurS, Phosphoribosylformylglycinamidine (FGAM) synthase, PurS subunit (COG1828; EC 6.3.5.3): RCAP_RS10740 (WP_013067878.1, 79 aa)
- PurM, Phosphoribosylaminoimidazole (AIR) synthetase (COG0150; EC 6.3.3.1): RCAP_RS07370 (WP_013067212.1, 348 aa)
- PurK, Phosphoribosylaminoimidazole carboxylase (NCAIR synthetase) (COG0026; EC 6.3.4.18): RCAP_RS13965 (WP_013068528.1, 354 aa)
- PurE, Phosphoribosylcarboxyaminoimidazole (NCAIR) mutase (COG0041; EC 5.4.99.18): RCAP_RS13960 (WP_013068527.1, 161 aa)
- PurC, Phosphoribosylaminoimidazole-succinocarboxamide (SAICAR) synthase (COG0152; EC 6.3.2.6): RCAP_RS10745 (WP_013067879.1, 253 aa)
- PurB, Adenylosuccinate lyase (COG0015; EC 4.3.2.2): RCAP_RS10685 (WP_013067866.1, 434 aa)
- PurH, Phosphoribosylaminoimidazolecarboxamide formyltransferase (AICAR transformylase) (COG0138; EC 2.1.2.3): RCAP_RS01395 (WP_013066018.1, 528 aa)
- PurA, Adenylosuccinate synthase (COG0104; EC 6.3.4.4): RCAP_RS03770 (WP_013066496.1, 430 aa)
- GuaB, IMP dehydrogenase/GMP reductase (COG0516; EC 1.1.1.205): RCAP_RS09520 (WP_013067639.1, 482 aa)
- GuaA1, GMP synthase, glutamine amidotransferase domain (COG0518; EC 6.3.5.2): RCAP_RS09225 (WP_013067582.1, 518 aa), RCAP_RS10995 (WP_013067930.1, 238 aa), RCAP_RS13760 (WP_013068485.1, 228 aa)
- GuaA2, GMP synthase, PP-ATPase domain/subunit (COG0519; EC 6.3.5.2): RCAP_RS09225 (WP_013067582.1, 518 aa)
Not found in this genome: PurT (COG0027), PurP (COG1759), PurO (COG3363)

Pathway or system: Purine biosynthesis.
